Methylglyoxal degradation in Mucor plumbeus

Class: Secondary metabolite metabolism. Proteins placed by automatic annotation (unreviewed entries).

Sub-pathway: (R)-lactate from methylglyoxal
Step 2 of 2: hydroxyacylglutathione hydrolase (EC 3.1.2.6). Genes: INT46_010076 (A0A8H7R7Z1), INT46_005100 (A0A8H7RBR7), INT46_009088 (A0A8H7UY40)
  an S-(2-hydroxyacyl)glutathione + H2O = a 2-hydroxy carboxylate + glutathione + H(+) [RHEA:21864]

Not placed at a step:
Other members. Genes: INT46_009388 (A0A8H7UWC2), INT46_007742 (A0A8H7UWU5)
